A KEGG organism pathway
Organism: Mycoavidus sp. B2-EB (Prokaryotes > Bacteria > Betaproteobacteria > Mycoavidus)
The steps and any description are KEGG's general ones. This genome's genes are matched to them by orthology.

Reactions:
- L-Glutamate => L-Glutamyl 5-phosphate. ATP + L-Glutamate <=> ADP + L-Glutamyl 5-phosphate (R00239, EC 2.7.2.11). Catalysed by glutamate 5-kinase: proB (MPB2EB_1298).
- L-Glutamyl 5-phosphate => L-Glutamate 5-semialdehyde. L-Glutamate 5-semialdehyde + Orthophosphate + NADP+ <=> L-Glutamyl 5-phosphate + NADPH + H+ (R03313, EC 1.2.1.41). Catalysed by glutamate-5-semialdehyde dehydrogenase: proA (MPB2EB_1383).

This pathway is Carbapenem biosynthesis - Mycoavidus sp. B2-EB.
KEGG pathway myco00332
Class: Metabolism > Biosynthesis of other secondary metabolites
